Cell Envelope Biosynthesis in Sphingopyxis baekryungensis DSM 16222
Subsystem of EMBL GEMs Sphingopyxis baekryungensis DSM 16222, a genome-scale metabolic model of Sphingopyxis baekryungensis DSM 16222. It holds 111 reactions and 44 genes.
The model file names no subsystems; reactions are grouped by the subsystem or pathway that their identifiers have in BiGG, VMH, KEGG or MetaCyc, so a group may be only a fragment of its pathway.

- Acetoacetyl-ACP + H+ + NADPH <=> (3R)-3-Hydroxyacyl-[acyl-carrier protein] + NADP+ in the cytosol. 3-oxoacyl-[acyl-carrier-protein] reductase (n-C4:0) (EC 1.1.1.100), encoded by WP_022672519.1 or WP_022672820.1 or WP_022673793.1 or WP_022673796.1 or WP_022674004.1.
- (3R)-3-Hydroxyacyl-[acyl-carrier protein] => But-2-enoyl-[acyl-carrier protein] + H2O in the cytosol. 3-hydroxyacyl-[acyl-carrier-protein] dehydratase (n-C4:0) (EC 4.2.1.58), encoded by WP_022672739.1.
- But-2-enoyl-[acyl-carrier protein] + H+ + NADH => Butyryl-ACP (n-C4:0ACP) + NAD+ in the cytosol. Enoyl-[acyl-carrier-protein] reductase (NADH) (n-C4:0) (EC 2.3.1.-), encoded by WP_022674096.1 or WP_022674265.1.
- Butyryl-ACP (n-C4:0ACP) + H+ + Malonyl-[acyl-carrier protein] => 3-Oxohexanoyl-[acyl-carrier protein] + Acyl carrier protein + CO2 in the cytosol. 3-oxoacyl-[acyl-carrier-protein] synthase (n-C6:0) (EC 2.3.1.86), encoded by WP_022671670.1 or WP_022671681.1 or WP_022672517.1.
- 3-Oxohexanoyl-[acyl-carrier protein] + H+ + NADPH <=> (R)-3-Hydroxyhexanoyl-[acyl-carrier protein] + NADP+ in the cytosol. 3-oxoacyl-[acyl-carrier-protein] reductase (n-C6:0) (EC 2.3.1.86), encoded by WP_022672519.1 or WP_022672820.1 or WP_022673793.1 or WP_022673796.1 or WP_022674004.1.
- (R)-3-Hydroxyhexanoyl-[acyl-carrier protein] => H2O + Trans-Hex-2-enoyl-[acyl-carrier protein] in the cytosol. 3-hydroxyacyl-[acyl-carrier-protein] dehydratase (n-C6:0) (EC 4.2.1.59), encoded by WP_022672739.1.
- H+ + NADH + Trans-Hex-2-enoyl-[acyl-carrier protein] => Hexanoyl-ACP (n-C6:0ACP) + NAD+ in the cytosol. Enoyl-[acyl-carrier-protein] reductase (NADH) (n-C6:0) (EC 2.3.1.-), encoded by WP_022674096.1 or WP_022674265.1.
- H+ + Hexanoyl-ACP (n-C6:0ACP) + Malonyl-[acyl-carrier protein] => 3-Oxooctanoyl-[acyl-carrier protein] + Acyl carrier protein + CO2 in the cytosol. 3-oxoacyl-[acyl-carrier-protein] synthase (n-C8:0) (EC 2.3.1.86), encoded by WP_022671670.1 or WP_022671681.1 or WP_022672517.1.
- 3-Oxooctanoyl-[acyl-carrier protein] + H+ + NADPH <=> (R)-3-Hydroxyoctanoyl-[acyl-carrier protein] + NADP+ in the cytosol. 3-oxoacyl-[acyl-carrier-protein] reductase (n-C8:0) (EC 2.3.1.86), encoded by WP_022672519.1 or WP_022672820.1 or WP_022673793.1 or WP_022673796.1 or WP_022674004.1.
- (R)-3-Hydroxyoctanoyl-[acyl-carrier protein] => H2O + Trans-Oct-2-enoyl-[acyl-carrier protein] in the cytosol. 3-hydroxyacyl-[acyl-carrier-protein] dehydratase (n-C8:0) (EC 4.2.1.59), encoded by WP_022672739.1.
- H+ + NADH + Trans-Oct-2-enoyl-[acyl-carrier protein] => NAD+ + Octanoyl-ACP (n-C8:0ACP) in the cytosol. Enoyl-[acyl-carrier-protein] reductase (NADH) (n-C8:0) (EC 2.3.1.-), encoded by WP_022674096.1 or WP_022674265.1.
- H+ + Malonyl-[acyl-carrier protein] + Octanoyl-ACP (n-C8:0ACP) => 3-Oxodecanoyl-[acyl-carrier protein] + Acyl carrier protein + CO2 in the cytosol. 3-oxoacyl-[acyl-carrier-protein] synthase (n-C10:0) (EC 2.3.1.86), encoded by WP_022671670.1 or WP_022671681.1 or WP_022672517.1.
- 3-Oxodecanoyl-[acyl-carrier protein] + H+ + NADPH <=> (R)-3-Hydroxydecanoyl-[acyl-carrier protein] + NADP+ in the cytosol. 3-oxoacyl-[acyl-carrier-protein] reductase (n-C10:0) (EC 2.3.1.86), encoded by WP_022672519.1 or WP_022672820.1 or WP_022673793.1 or WP_022673796.1 or WP_022674004.1.
- (R)-3-Hydroxydecanoyl-[acyl-carrier protein] => H2O + Trans-Dec-2-enoyl-[acyl-carrier protein] in the cytosol. 3-hydroxyacyl-[acyl-carrier-protein] dehydratase (n-C10:0) (EC 4.2.1.59), encoded by WP_022672739.1.
- H+ + NADH + Trans-Dec-2-enoyl-[acyl-carrier protein] => Decanoyl-ACP (n-C10:0ACP) + NAD+ in the cytosol. Enoyl-[acyl-carrier-protein] reductase (NADH) (n-C10:0) (EC 2.3.1.-), encoded by WP_022674096.1 or WP_022674265.1.
- Decanoyl-ACP (n-C10:0ACP) + H+ + Malonyl-[acyl-carrier protein] => 3-Oxododecanoyl-[acyl-carrier protein] + Acyl carrier protein + CO2 in the cytosol. 3-oxoacyl-[acyl-carrier-protein] synthase (n-C12:0) (EC 2.3.1.86), encoded by WP_022671670.1 or WP_022671681.1 or WP_022672517.1.
- 3-Oxododecanoyl-[acyl-carrier protein] + H+ + NADPH <=> (R)-3-Hydroxydodecanoyl-[acyl-carrier protein] + NADP+ in the cytosol. 3-oxoacyl-[acyl-carrier-protein] reductase (n-C12:0) (EC 2.3.1.86), encoded by WP_022672519.1 or WP_022672820.1 or WP_022673793.1 or WP_022673796.1 or WP_022674004.1.
- (R)-3-Hydroxydodecanoyl-[acyl-carrier protein] => H2O + Trans-Dodec-2-enoyl-[acyl-carrier protein] in the cytosol. 3-hydroxyacyl-[acyl-carrier-protein] dehydratase (n-C12:0) (EC 4.2.1.59), encoded by WP_022672739.1.
- H+ + NADH + Trans-Dodec-2-enoyl-[acyl-carrier protein] => Dodecanoyl-ACP (n-C12:0ACP) + NAD+ in the cytosol. Enoyl-[acyl-carrier-protein] reductase (NADH) (n-C12:0) (EC 2.3.1.-), encoded by WP_022674096.1 or WP_022674265.1.
- Dodecanoyl-ACP (n-C12:0ACP) + H+ + Malonyl-[acyl-carrier protein] => 3-Oxotetradecanoyl-[acyl-carrier protein] + Acyl carrier protein + CO2 in the cytosol. 3-oxoacyl-[acyl-carrier-protein] synthase (n-C14:0) (EC 2.3.1.86), encoded by WP_022671670.1 or WP_022671681.1 or WP_022672517.1.
- 3-Oxotetradecanoyl-[acyl-carrier protein] + H+ + NADPH <=> (R)-3-Hydroxytetradecanoyl-[acyl-carrier protein] + NADP+ in the cytosol. 3-oxoacyl-[acyl-carrier-protein] reductase (n-C14:0) (EC 2.3.1.86), encoded by WP_022672519.1 or WP_022672820.1 or WP_022673793.1 or WP_022673796.1 or WP_022674004.1.
- (R)-3-Hydroxytetradecanoyl-[acyl-carrier protein] => H2O + Trans-Tetradec-2-enoyl-[acyl-carrier protein] in the cytosol. 3-hydroxyacyl-[acyl-carrier-protein] dehydratase (n-C14:0) (EC 4.2.1.59), encoded by WP_022672739.1.
- H+ + NADH + Trans-Tetradec-2-enoyl-[acyl-carrier protein] => Myristoyl-ACP (n-C14:0ACP) + NAD+ in the cytosol. Enoyl-[acyl-carrier-protein] reductase (NADH) (n-C14:0) (EC 2.3.1.-), encoded by WP_022674096.1 or WP_022674265.1.
- H+ + Malonyl-[acyl-carrier protein] + Myristoyl-ACP (n-C14:0ACP) => 3-Oxohexadecanoyl-[acyl-carrier protein] + Acyl carrier protein + CO2 in the cytosol. 3-oxoacyl-[acyl-carrier-protein] synthase (n-C16:0) (EC 2.3.1.86), encoded by WP_022671670.1 or WP_022671681.1 or WP_022672517.1.
- 3-Oxohexadecanoyl-[acyl-carrier protein] + H+ + NADPH <=> R-3-hydroxypalmitoyl-[acyl-carrier protein] + NADP+ in the cytosol. 3-oxoacyl-[acyl-carrier-protein] reductase (n-C16:0) (EC 2.3.1.86), encoded by WP_022672519.1 or WP_022672820.1 or WP_022673793.1 or WP_022673796.1 or WP_022674004.1.
- R-3-hydroxypalmitoyl-[acyl-carrier protein] => H2O + Trans-Hexadec-2-enoyl-[acyl-carrier protein] in the cytosol. 3-hydroxyacyl-[acyl-carrier-protein] dehydratase (n-C16:0) (EC 4.2.1.59), encoded by WP_022672739.1.
- H+ + NADH + Trans-Hexadec-2-enoyl-[acyl-carrier protein] => NAD+ + Palmitoyl-ACP (n-C16:0ACP) in the cytosol. Enoyl-[acyl-carrier-protein] reductase (NADH) (n-C16:0) (EC 1.3.1.9), encoded by WP_022674096.1 or WP_022674265.1.
- H+ + Malonyl-[acyl-carrier protein] + Palmitoyl-ACP (n-C16:0ACP) => 3-Oxooctadecanoyl-[acyl-carrier protein] + Acyl carrier protein + CO2 in the cytosol. 3-oxoacyl-[acyl-carrier-protein] synthase (n-C18:0) (EC 2.3.1.41), encoded by WP_022671670.1 or WP_022671681.1 or WP_022672517.1.
- 3-Oxooctadecanoyl-[acyl-carrier protein] + H+ + NADPH <=> (R)-3-Hydroxyoctadecanoyl-[acyl-carrier protein] + NADP+ in the cytosol. 3-oxoacyl-[acyl-carrier-protein] reductase (n-C18:0) (EC 1.1.1.100), encoded by WP_022672519.1 or WP_022672820.1 or WP_022673793.1 or WP_022673796.1 or WP_022674004.1.
- (R)-3-Hydroxyoctadecanoyl-[acyl-carrier protein] => H2O + Trans-octadec-2-enoyl-[acyl-carrier protein] in the cytosol. 3-hydroxyacyl-[acyl-carrier-protein] dehydratase (n-C18:0) (EC 4.2.1.61), encoded by WP_022672739.1.
- H+ + NADH + Trans-octadec-2-enoyl-[acyl-carrier protein] => NAD+ + Octadecanoyl-ACP (n-C18:0ACP) in the cytosol. Enoyl-[acyl-carrier-protein] reductase (NADH) (n-C18:0) (EC 1.3.1.9), encoded by WP_022674096.1 or WP_022674265.1.
- H+ + NADPH + Trans-octadec-2-enoyl-[acyl-carrier protein] => NADP+ + Octadecanoyl-ACP (n-C18:0ACP) in the cytosol. Enoyl-[acyl-carrier-protein] reductase (NADPH) (n-C18:0) (EC 1.3.1.10), encoded by WP_022674265.1.
- Acyl carrier protein + ATP + Tetradecanoate (n-C14:0) => AMP + Myristoyl-ACP (n-C14:0ACP) + Diphosphate in the cytosol. Acyl-[acyl-carrier-protein] synthetase (n-C14:0) (EC 6.2.1.20), encoded by WP_022674062.1.
- Acyl carrier protein + ATP + Tetradecenoate (n-C14:1) => AMP + Diphosphate + Cis-tetradec-7-enoyl-[acyl-carrier protein] (n-C14:1) in the cytosol. Acyl-[acyl-carrier-protein] synthetase  (n-C14:1) (EC 6.2.1.20), encoded by WP_022674062.1.
- H+ + Malonyl-[acyl-carrier protein] + Cis-tetradec-7-enoyl-[acyl-carrier protein] (n-C14:1) => 3-oxo-cis-palm-9-eoyl-[acyl-carrier protein] + Acyl carrier protein + CO2 in the cytosol. 3-oxoacyl-[acyl-carrier-protein] synthase (n-C16:1) (EC 2.3.1.41), encoded by WP_022671670.1 or WP_022671681.1 or WP_022672517.1.
- 3-oxo-cis-palm-9-eoyl-[acyl-carrier protein] + H+ + NADPH => (R)-3-hydroxy-cis-palm-9-eoyl-[acyl-carrier protein] + NADP+ in the cytosol. 3-oxoacyl-[acyl-carrier-protein] reductase (n-C16:1) (EC 1.1.1.100), encoded by WP_022672519.1 or WP_022672820.1 or WP_022673793.1 or WP_022673796.1 or WP_022674004.1.
- (R)-3-hydroxy-cis-palm-9-eoyl-[acyl-carrier protein] => H2O + Trans-3-cis-9-palmitoleoyl-[acyl-carrier protein] in the cytosol. 3-hydroxyacyl-[acyl-carrier-protein] dehydratase (n-C16:1) (EC 4.2.1.61), encoded by WP_022672739.1.
- H+ + NADH + Trans-3-cis-9-palmitoleoyl-[acyl-carrier protein] => Cis-hexadec-9-enoyl-[acyl-carrier protein] (n-C16:1) + NAD+ in the cytosol. Enoyl-[acyl-carrier-protein] reductase (NADH) (n-C16:1) (EC 1.3.1.9), encoded by WP_022674096.1 or WP_022674265.1.
- H+ + Cis-hexadec-9-enoyl-[acyl-carrier protein] (n-C16:1) + Malonyl-[acyl-carrier protein] => 3-oxo-cis-vacc-11-enoyl-[acyl-carrier protein] + Acyl carrier protein + CO2 in the cytosol. 3-oxoacyl-[acyl-carrier-protein] synthase (n-C18:1) (EC 2.3.1.179), encoded by WP_022671670.1 or WP_022671681.1 or WP_022672517.1.
- 3-oxo-cis-vacc-11-enoyl-[acyl-carrier protein] + H+ + NADPH => (R)-3-hydroxy-cis-vacc-11-enoyl-[acyl-carrier protein] + NADP+ in the cytosol. 3-oxoacyl-[acyl-carrier-protein] reductase (n-C18:1) (EC 1.1.1.100), encoded by WP_022672519.1 or WP_022672820.1 or WP_022673793.1 or WP_022673796.1 or WP_022674004.1.
- (R)-3-hydroxy-cis-vacc-11-enoyl-[acyl-carrier protein] => H2O + Trans-3-cis-11-vacceoyl-[acyl-carrier protein] in the cytosol. 3-hydroxyacyl-[acyl-carrier-protein] dehydratase (n-C18:1) (EC 4.2.1.61), encoded by WP_022672739.1.
- H+ + NADH + Trans-3-cis-11-vacceoyl-[acyl-carrier protein] => NAD+ + Cis-octadec-11-enoyl-[acyl-carrier protein] (n-C18:1) in the cytosol. Enoyl-[acyl-carrier-protein] reductase (NADH) (n-C18:1) (EC 1.3.1.9), encoded by WP_022674096.1 or WP_022674265.1.
- H+ + NADPH + Trans-3-cis-11-vacceoyl-[acyl-carrier protein] => NADP+ + Cis-octadec-11-enoyl-[acyl-carrier protein] (n-C18:1) in the cytosol. Enoyl-[acyl-carrier-protein] reductase (NADPH) (n-C18:1) (EC 1.3.1.10), encoded by WP_022674265.1.
- Acyl carrier protein + ATP + Hexadecanoate (n-C16:0) => AMP + Palmitoyl-ACP (n-C16:0ACP) + Diphosphate in the cytosol. Acyl-[acyl-carrier-protein] synthetase  (n-C16:0) (EC 6.2.1.20), encoded by WP_022674062.1.
- Acyl carrier protein + ATP + Hexadecenoate (n-C16:1) => AMP + Cis-hexadec-9-enoyl-[acyl-carrier protein] (n-C16:1) + Diphosphate in the cytosol. Acyl-[acyl-carrier-protein] synthetase  (n-C16:1), encoded by WP_022674062.1.
- Acyl carrier protein + ATP + Octadecenoate (n-C18:1) => AMP + Cis-octadec-11-enoyl-[acyl-carrier protein] (n-C18:1) + Diphosphate in the cytosol. Acyl-[acyl-carrier-protein] synthetase  (n-C18:1), encoded by WP_022674062.1.
- Acyl carrier protein + ATP + Octadecanoate (n-C18:0) => AMP + Octadecanoyl-ACP (n-C18:0ACP) + Diphosphate in the cytosol. Acyl-[acyl-carrier-protein] synthetase  (n-C18:0) (EC 6.2.1.20), encoded by WP_022674062.1.
- Acyl carrier protein + ATP + Dodecanoate (n-C12:0) => AMP + Dodecanoyl-ACP (n-C12:0ACP) + Diphosphate in the cytosol. Acyl-[acyl-carrier-protein] synthetase  (n-C12:0) (EC 6.2.1.), encoded by WP_022674062.1.
- Acyl carrier protein + ATP + Decanoate (n-C10:0) => AMP + Decanoyl-ACP (n-C10:0ACP) + Diphosphate in the cytosol. Acyl-[acyl-carrier-protein] synthetase  (n-C10:0) (EC 6.2.1.20), encoded by WP_022674062.1.
- Acyl carrier protein + ATP + Octanoate (n-C8:0) => AMP + Octanoyl-ACP (n-C8:0ACP) + Diphosphate in the cytosol. Acyl-[acyl-carrier-protein] synthetase  (n-C8:0) (EC 6.2.1.), encoded by WP_022674062.1.
- H+ + NADPH + Trans-3-cis-9-palmitoleoyl-[acyl-carrier protein] => Cis-hexadec-9-enoyl-[acyl-carrier protein] (n-C16:1) + NADP+ in the cytosol. Enoyl-[acyl-carrier-protein] reductase (NADPH) (n-C16:1) (EC 1.3.1.10), encoded by WP_022674265.1.
- H+ + NADPH + Trans-Hexadec-2-enoyl-[acyl-carrier protein] => NADP+ + Palmitoyl-ACP (n-C16:0ACP) in the cytosol. Enoyl-[acyl-carrier-protein] reductase (NADPH) (n-C16:0) (EC 1.3.1.10), encoded by WP_022674265.1.
- H+ + NADPH + Trans-Tetradec-2-enoyl-[acyl-carrier protein] => Myristoyl-ACP (n-C14:0ACP) + NADP+ in the cytosol. Enoyl-[acyl-carrier-protein] reductase (NADPH) (n-C14:0) (EC 2.3.1.86), encoded by WP_022674265.1.
- H+ + NADPH + Trans-Dodec-2-enoyl-[acyl-carrier protein] => Dodecanoyl-ACP (n-C12:0ACP) + NADP+ in the cytosol. Enoyl-[acyl-carrier-protein] reductase (NADPH) (n-C12:0) (EC 2.3.1.86), encoded by WP_022674265.1.
- H+ + NADPH + Trans-Dec-2-enoyl-[acyl-carrier protein] => Decanoyl-ACP (n-C10:0ACP) + NADP+ in the cytosol. Enoyl-[acyl-carrier-protein] reductase (NADPH) (n-C10:0) (EC 2.3.1.86), encoded by WP_022674265.1.
- Trans-Dec-2-enoyl-[acyl-carrier protein] <=> Cis-dec-3-enoyl-[acyl-carrier protein] (n-C10:1) in the cytosol. Trans-2-decenoyl-ACP isomerase, encoded by WP_022672739.1.
- Cis-dec-3-enoyl-[acyl-carrier protein] (n-C10:1) + H+ + Malonyl-[acyl-carrier protein] => 3-oxo-cis-dodec-5-enoyl-[acyl-carrier protein] + Acyl carrier protein + CO2 in the cytosol. 3-oxoacyl-[acyl-carrier-protein] synthase (n-C12:1) (EC 2.3.1.41), encoded by WP_022671670.1 or WP_022671681.1 or WP_022672517.1.
- 3-oxo-cis-dodec-5-enoyl-[acyl-carrier protein] + H+ + NADPH => (R)-3-hydroxy-cis-dodec-5-enoyl-[acyl-carrier protein] + NADP+ in the cytosol. 3-oxoacyl-[acyl-carrier-protein] reductase (n-C12:1) (EC 1.1.1.100), encoded by WP_022672519.1 or WP_022672820.1 or WP_022673793.1 or WP_022673796.1 or WP_022674004.1.
- (R)-3-hydroxy-cis-dodec-5-enoyl-[acyl-carrier protein] => H2O + Trans-3-cis-5-dodecenoyl-[acyl-carrier protein] in the cytosol. 3-hydroxyacyl-[acyl-carrier-protein] dehydratase (n-C12:1) (EC 4.2.1.61), encoded by WP_022672739.1.
- H+ + NADH + Trans-3-cis-5-dodecenoyl-[acyl-carrier protein] => Cis-dodec-5-enoyl-[acyl-carrier protein] (n-C12:1) + NAD+ in the cytosol. Enoyl-[acyl-carrier-protein] reductase (NADH) (n-C12:1) (EC 1.3.1.9), encoded by WP_022674096.1 or WP_022674265.1.
- Cis-dodec-5-enoyl-[acyl-carrier protein] (n-C12:1) + H+ + Malonyl-[acyl-carrier protein] => 3-oxo-cis-myristol-7-eoyl-[acyl-carrier protein] + Acyl carrier protein + CO2 in the cytosol. 3-oxoacyl-[acyl-carrier-protein] synthase (n-C14:1) (EC 2.3.1.41), encoded by WP_022671670.1 or WP_022671681.1 or WP_022672517.1.
- 3-oxo-cis-myristol-7-eoyl-[acyl-carrier protein] + H+ + NADPH => (R)-3-hydroxy-cis-myristol-7-eoyl-[acyl-carrier protein] + NADP+ in the cytosol. 3-oxoacyl-[acyl-carrier-protein] reductase (n-C14:1) (EC 1.1.1.100), encoded by WP_022672519.1 or WP_022672820.1 or WP_022673793.1 or WP_022673796.1 or WP_022674004.1.
- (R)-3-hydroxy-cis-myristol-7-eoyl-[acyl-carrier protein] => H2O + Trans-3-cis-7-myristoleoyl-[acyl-carrier protein] in the cytosol. 3-hydroxyacyl-[acyl-carrier-protein] dehydratase (n-C14:1) (EC 4.2.1.61), encoded by WP_022672739.1.
- H+ + NADH + Trans-3-cis-7-myristoleoyl-[acyl-carrier protein] => NAD+ + Cis-tetradec-7-enoyl-[acyl-carrier protein] (n-C14:1) in the cytosol. Enoyl-[acyl-carrier-protein] reductase (NADH) (n-C14:1) (EC 1.3.1.9), encoded by WP_022674096.1 or WP_022674265.1.
- H+ + NADPH + Trans-3-cis-7-myristoleoyl-[acyl-carrier protein] => NADP+ + Cis-tetradec-7-enoyl-[acyl-carrier protein] (n-C14:1) in the cytosol. Enoyl-[acyl-carrier-protein] reductase (NADPH) (n-C14:1) (EC 1.3.1.10), encoded by WP_022674265.1.
- H+ + NADPH + Trans-3-cis-5-dodecenoyl-[acyl-carrier protein] => Cis-dodec-5-enoyl-[acyl-carrier protein] (n-C12:1) + NADP+ in the cytosol. Enoyl-[acyl-carrier-protein] reductase (NADPH) (n-C12:1) (EC 1.3.1.10), encoded by WP_022674265.1.
- H+ + NADPH + Trans-Oct-2-enoyl-[acyl-carrier protein] => NADP+ + Octanoyl-ACP (n-C8:0ACP) in the cytosol. Enoyl-[acyl-carrier-protein] reductase (NADPH) (n-C8:0) (EC 2.3.1.86), encoded by WP_022674265.1.
- H+ + NADPH + Trans-Hex-2-enoyl-[acyl-carrier protein] => Hexanoyl-ACP (n-C6:0ACP) + NADP+ in the cytosol. Enoyl-[acyl-carrier-protein] reductase (NADPH) (n-C6:0) (EC 2.3.1.86), encoded by WP_022674265.1.
- But-2-enoyl-[acyl-carrier protein] + H+ + NADPH => Butyryl-ACP (n-C4:0ACP) + NADP+ in the cytosol. Enoyl-[acyl-carrier-protein] reductase (NADPH) (n-C4:0) (EC 2.3.1.86), encoded by WP_022674265.1.
- 2 D-Alanine + ATP <=> ADP + D-Alanyl-D-alanine + H+ + Phosphate in the cytosol. D-alanine-D-alanine ligase (reversible) (EC 6.3.2.4), encoded by WP_051137168.1.
- D-Alanyl-D-alanine + ATP + UDP-N-acetylmuramoyl-L-alanyl-D-gamma-glutamyl-meso-2,6-diaminopimelate => ADP + H+ + Phosphate + UDP-N-acetylmuramoyl-L-alanyl-D-glutamyl-meso-2,6-diaminopimeloyl-D-alanyl-D-alanine in the cytosol. UDP-N-acetylmuramoyl-L-alanyl-D-glutamyl-meso-2,6-diaminopimeloyl-D-alanyl-D-alanine synthetase (EC 6.3.2.10), encoded by WP_022672044.1.
- Undecaprenyl phosphate + UDP-N-acetylmuramoyl-L-alanyl-D-glutamyl-meso-2,6-diaminopimeloyl-D-alanyl-D-alanine => Undecaprenyl-diphospho-N-acetylmuramoyl-L-alanyl-D-glutamyl-meso-2,6-diaminopimeloyl-D-alanyl-D-alanine + UMP in the cytosol. Phospho-N-acetylmuramoyl-pentapeptide-transferase (meso-2,6-diaminopimelate) (EC 2.7.8.13), encoded by WP_022672045.1.
- UDP-N-acetyl-D-glucosamine + Undecaprenyl-diphospho-N-acetylmuramoyl-L-alanyl-D-glutamyl-meso-2,6-diaminopimeloyl-D-alanyl-D-alanine => H+ + Undecaprenyl-diphospho-N-acetylmuramoyl-(N-acetylglucosamine)-L-ala-D-glu-meso-2,6-diaminopimeloyl-D-ala-D-ala + UDP in the cytosol. UDP-N-acetylglucosamine-N-acetylmuramyl-(pentapeptide)pyrophosphoryl-undecaprenol N-acetylglucosamine transferase (EC 2.4.1.227), encoded by WP_022672048.1.
- Ethanolamine => Acetaldehyde + Ammonium in the cytosol. Ethanolamine ammonia-lyase (EC 4.3.1.7), no gene assigned.
- ATP [cytosol] + CoA [cytosol] + Decanoate (n-C10:0) [periplasm] + H+ [periplasm] => AMP [cytosol] + Decanoyl-CoA (n-C10:0CoA) [cytosol] + H+ [cytosol] + Diphosphate [cytosol]. Fatty-acid-CoA ligase (decanoate transport via vectoral Co-A coupling), encoded by WP_022671759.1 or WP_022672375.1 or WP_022673795.1 or WP_022673838.1 or WP_022673842.1 or WP_022674053.1.
- Decanoyl-CoA (n-C10:0CoA) + H2O => CoA + Decanoate (n-C10:0) + H+ in the cytosol. Fatty-acid-CoA thioesterase (decanoate) (EC 3.1.2.2), encoded by WP_022674044.1.
- ATP [cytosol] + CoA [cytosol] + Dodecanoate (n-C12:0) [periplasm] + H+ [periplasm] => AMP [cytosol] + Dodecanoyl-CoA (n-C12:0CoA) [cytosol] + H+ [cytosol] + Diphosphate [cytosol]. Fatty-acid-CoA ligase (dodecanoate transport via vectoral Co-A coupling), encoded by WP_022671759.1 or WP_022672375.1 or WP_022673795.1 or WP_022673838.1 or WP_022673842.1 or WP_022674053.1.
- Dodecanoyl-CoA (n-C12:0CoA) + H2O => CoA + Dodecanoate (n-C12:0) + H+ in the cytosol. Fatty-acid-CoA thioesterase (dodecanoate) (EC 3.1.2.2), encoded by WP_022674044.1.
- ATP [cytosol] + CoA [cytosol] + H+ [periplasm] + Tetradecanoate (n-C14:0) [periplasm] => AMP [cytosol] + H+ [cytosol] + Diphosphate [cytosol] + Tetradecanoyl-CoA (n-C14:0CoA) [cytosol]. Fatty-acid-CoA ligase (tetradecanoate transport via vectoral Co-A coupling), encoded by WP_022671759.1 or WP_022672375.1 or WP_022673795.1 or WP_022673838.1 or WP_022673842.1 or WP_022674053.1.
- H2O + Tetradecanoyl-CoA (n-C14:0CoA) => CoA + H+ + Tetradecanoate (n-C14:0) in the cytosol. Fatty-acid-CoA thioesterase (tetradecanoate) (EC 3.1.2.2), encoded by WP_022674044.1 or WP_084489167.1.
- ATP [cytosol] + CoA [cytosol] + H+ [periplasm] + Tetradecenoate (n-C14:1) [periplasm] => AMP [cytosol] + H+ [cytosol] + Diphosphate [cytosol] + Tetradecenoyl-CoA (n-C14:1CoA) [cytosol]. Fatty-acid-CoA ligase (tetradecenoate transport via vectoral Co-A coupling), encoded by WP_022671759.1 or WP_022672375.1 or WP_022673795.1 or WP_022673838.1 or WP_022674053.1.
- H2O + Tetradecenoyl-CoA (n-C14:1CoA) => CoA + H+ + Tetradecenoate (n-C14:1) in the cytosol. Fatty-acid-CoA thioesterase (tetradecenoate), encoded by WP_022674044.1.
- ATP [cytosol] + CoA [cytosol] + H+ [periplasm] + Hexadecanoate (n-C16:0) [periplasm] => AMP [cytosol] + H+ [cytosol] + Palmitoyl-CoA (n-C16:0CoA) [cytosol] + Diphosphate [cytosol]. Fatty-acid-CoA ligase (hexadecanoate transport via vectoral Co-A coupling), encoded by WP_022671759.1 or WP_022672375.1 or WP_022673795.1 or WP_022673838.1 or WP_022673842.1 or WP_022674053.1.
- H2O + Palmitoyl-CoA (n-C16:0CoA) => CoA + H+ + Hexadecanoate (n-C16:0) in the cytosol. Fatty-acid-CoA thioesterase (hexadecanoate) (EC 3.1.2.22), encoded by WP_022674044.1 or WP_084489167.1.
- ATP [cytosol] + CoA [cytosol] + H+ [periplasm] + Hexadecenoate (n-C16:1) [periplasm] => AMP [cytosol] + H+ [cytosol] + Hexadecenoyl-CoA (n-C16:1CoA) [cytosol] + Diphosphate [cytosol]. Fatty-acid-CoA ligase (hexadecenoate transport via vectoral Co-A coupling), encoded by WP_022671759.1 or WP_022672375.1 or WP_022673795.1 or WP_022673838.1 or WP_022674053.1.
- H2O + Hexadecenoyl-CoA (n-C16:1CoA) => CoA + H+ + Hexadecenoate (n-C16:1) in the cytosol. Fatty-acid-CoA thioesterase (hexadecenoate), encoded by WP_022674044.1 or WP_084489167.1.
- ATP [cytosol] + CoA [cytosol] + H+ [periplasm] + Octadecanoate (n-C18:0) [periplasm] => AMP [cytosol] + H+ [cytosol] + Diphosphate [cytosol] + Stearoyl-CoA (n-C18:0CoA) [cytosol]. Fatty-acid-CoA ligase (octadecanoate transport via vectoral Co-A coupling), encoded by WP_022671759.1 or WP_022672375.1 or WP_022673795.1 or WP_022673838.1 or WP_022674053.1.
- H2O + Stearoyl-CoA (n-C18:0CoA) => CoA + H+ + Octadecanoate (n-C18:0) in the cytosol. Fatty-acid-CoA thioesterase (octadecanoate) (EC 3.1.2.2), encoded by WP_022674044.1.
- ATP [cytosol] + CoA [cytosol] + H+ [periplasm] + Octadecenoate (n-C18:1) [periplasm] => AMP [cytosol] + H+ [cytosol] + Octadecenoyl-CoA (n-C18:1CoA) [cytosol] + Diphosphate [cytosol]. Fatty-acid-CoA ligase (octadecenoate transport via vectoral Co-A coupling), encoded by WP_022671759.1 or WP_022672375.1 or WP_022673795.1 or WP_022673838.1 or WP_022674053.1.
- H2O + Octadecenoyl-CoA (n-C18:1CoA) => CoA + H+ + Octadecenoate (n-C18:1) in the cytosol. Fatty-acid-CoA thioesterase (octadecenoate), encoded by WP_022674044.1.
- ATP [cytosol] + CoA [cytosol] + H+ [periplasm] + Hexanoate (n-C6:0) [periplasm] => AMP [cytosol] + H+ [cytosol] + Hexanoyl-CoA (n-C6:0CoA) [cytosol] + Diphosphate [cytosol]. Fatty-acid-CoA ligase (hexanoate transport via vectoral Co-A coupling), encoded by WP_022671759.1 or WP_022672375.1 or WP_022673795.1 or WP_022673838.1 or WP_022673842.1 or WP_022674053.1.
- H2O + Hexanoyl-CoA (n-C6:0CoA) => CoA + H+ + Hexanoate (n-C6:0) in the cytosol. Fatty-acid-CoA thioesterase (hexanoate), encoded by WP_022674044.1.
- ATP [cytosol] + CoA [cytosol] + H+ [periplasm] + Octanoate (n-C8:0) [periplasm] => AMP [cytosol] + H+ [cytosol] + Octanoyl-CoA (n-C8:0CoA) [cytosol] + Diphosphate [cytosol]. Fatty-acid-CoA ligase (octanoate transport via vectoral Co-A coupling), encoded by WP_022671759.1 or WP_022672375.1 or WP_022673795.1 or WP_022673838.1 or WP_022673842.1 or WP_022674053.1.
- H2O + Octanoyl-CoA (n-C8:0CoA) => CoA + H+ + Octanoate (n-C8:0) in the cytosol. Fatty-acid-CoA thioesterase (octanoate), encoded by WP_022674044.1.
- Acetyl-CoA + D-Glucosamine 1-phosphate => N-Acetyl-D-glucosamine 1-phosphate + CoA + H+ in the cytosol. Glucosamine-1-phosphate N-acetyltransferase (EC 2.3.1.157), encoded by WP_022671648.1 or WP_084489059.1.
- N-Acetyl-D-glucosamine 1-phosphate + H+ + UTP => Diphosphate + UDP-N-acetyl-D-glucosamine in the cytosol. UDP-N-acetylglucosamine diphosphorylase (EC 2.7.7.23), encoded by WP_022671648.1 or WP_084489059.1.
- Phosphoenolpyruvate + UDP-N-acetyl-D-glucosamine => Phosphate + UDP-N-acetyl-3-O-(1-carboxyvinyl)-D-glucosamine in the cytosol. UDP-N-acetylglucosamine 1-carboxyvinyltransferase (EC 2.5.1.7), encoded by WP_022674034.1.
- H+ + NADPH + UDP-N-acetyl-3-O-(1-carboxyvinyl)-D-glucosamine => NADP+ + UDP-N-acetylmuramate in the cytosol. UDP-N-acetylenolpyruvoylglucosamine reductase (EC 1.3.1.98), encoded by WP_028970965.1.
- L-Alanine + ATP + UDP-N-acetylmuramate => ADP + H+ + Phosphate + UDP-N-acetylmuramoyl-L-alanine in the cytosol. UDP-N-acetylmuramoyl-L-alanine synthetase (EC 6.3.2.8), encoded by WP_022672049.1 or WP_022674454.1.
- ATP + D-Glutamate + UDP-N-acetylmuramoyl-L-alanine => ADP + H+ + Phosphate + UDP-N-acetylmuramoyl-L-alanyl-D-glutamate in the cytosol. UDP-N-acetylmuramoyl-L-alanyl-D-glutamate synthetase (EC 6.3.2.9), encoded by WP_022672046.1.
- Meso-2,6-Diaminoheptanedioate + ATP + UDP-N-acetylmuramoyl-L-alanyl-D-glutamate => ADP + H+ + Phosphate + UDP-N-acetylmuramoyl-L-alanyl-D-gamma-glutamyl-meso-2,6-diaminopimelate in the cytosol. UDP-N-acetylmuramoyl-L-alanyl-D-glutamyl-meso-2,6-diaminopimelate synthetase (EC 6.3.2.13), encoded by WP_022672043.1.
- D-Glucose 1-phosphate + H+ + UTP => Diphosphate + UDPglucose in the cytosol. UTP-glucose-1-phosphate uridylyltransferase (irreversible) (EC 2.7.7.9), encoded by WP_022671810.1.
- H2O + 2 NAD+ + UDPglucose => 3 H+ + 2 NADH + UDP-D-glucuronate in the cytosol. UDPglucose 6-dehydrogenase (EC 1.1.1.22), encoded by WP_022673445.1.
- D-Fructose 6-phosphate + L-Glutamine => D-Glucosamine 6-phosphate + L-Glutamate in the cytosol. Glutamine-fructose-6-phosphate transaminase (EC 2.6.1.16), encoded by WP_022673054.1.
- D-Glucosamine 1-phosphate <=> D-Glucosamine 6-phosphate in the cytosol. Phosphoglucosamine mutase (EC 5.4.2.10), encoded by WP_022671996.1.
- D-Glutamate <=> L-Glutamate in the cytosol. Glutamate racemase (EC 5.1.1.3), encoded by WP_022672349.1.
- H2O + 1D-myo-Inositol 1-phosphate => Myo-Inositol + Phosphate in the cytosol. Myo-inositol 1-phosphatase (EC 3.1.3.25), encoded by WP_022672418.1 or WP_022672914.1 or WP_022673686.1 or WP_028971200.1.
- H2O + Undecaprenyl diphosphate => H+ + Phosphate + Undecaprenyl phosphate in the cytosol. Undecaprenyl-diphosphatase, encoded by WP_022673629.1.
- H2O + Undecaprenyl diphosphate => H+ + Phosphate + Undecaprenyl phosphate in the extracellular space. Undecaprenyl-diphosphatase (periplasm), encoded by WP_022673629.1.
- GDP-D-mannose + H2O => GMP + 2 H+ + D-Mannose 1-phosphate in the cytosol. GDP-mannose phyrophosphatase (EC 3.6.1.21), no gene assigned.
- GDP + H+ + D-Mannose 1-phosphate => GDP-D-mannose + Phosphate in the cytosol. Mannose-1-phosphate guanylyltransferase (GDP) (EC 2.7.7.22), encoded by WP_022673444.1 or WP_028971362.1.